One subsystem of AGORA2 Bacteroides ovatus ERR1203959, a genome-scale metabolic model of Bacteroides ovatus ERR1203959, version 2.01: 19 reactions and 17 genes.

- Acetyl-CoA + D-Glucosamine 1-phosphate -> N-Acetyl-D-glucosamine 1-phosphate + CoA + H+ in the cytosol. glucosamine-1-phosphate N-acetyltransferase (EC 2.3.1.157), no gene assigned.
- ATP + Ammonium + Undecaprenyl-diphospho-N-acetylmuramoyl-(N-acetylglucosamine)-L-alanyl-D-glutamyl-L-lysyl-D-alanyl-D-alanine -> ADP + H+ + phosphate + Undecaprenyl-diphospho-N-acetylmuramoyl-(N-acetylglucosamine)-L-alanyl-D-glutaminyl-L-lysyl-D-alanyl-D-alanine in the cytosol. glutamine synthetase (uaaAgld) (EC 6.3.1.2), encoded by ERR1203959.contigs.RAST.CDS.1059.
- D-Glucosamine 1-phosphate <-> D-Glucosamine 6-phosphate in the cytosol. phosphoglucosamine mutase (EC 5.4.2.10), encoded by ERR1203959.contigs.RAST.CDS.5033.
- dTDP-4-dehydro-6-deoxy-alpha-D-glucose(2-) -> dTDP-4-dehydro-6-deoxy-L-mannose(2-) in the cytosol. DTDP-4-Dehydrorhamnose 3, 5-Epimerase (EC 5.1.3.13), encoded by ERR1203959.contigs.RAST.CDS.2145 or ERR1203959.contigs.RAST.CDS.4734.
- 45 UDP-N-acetyl-D-galactosamine(2-) + 45 UDP-D-glucuronate <-> 45 H+ + teichuronic acid (GlcA + GalNac, 45 repeating unit) + 45 UDP + 45 UMP in the cytosol. teichuronic acid n=45 unlinked GalNAc-GlcA repeated, encoded by ERR1203959.contigs.RAST.CDS.2406 and ERR1203959.contigs.RAST.CDS.1168 and unknown genes.
- H+ + NADPH + UDP-N-acetyl-3-O-(1-carboxyvinyl)-D-glucosamine -> NADP+ + UDP-N-acetylmuramate in the cytosol. UDP-N-acetylenolpyruvoylglucosamine reductase (EC 1.1.1.158), encoded by ERR1203959.contigs.RAST.CDS.1381.
- L-alanine + ATP + UDP-N-acetylmuramate -> ADP + H+ + phosphate + UDP-N-acetylmuramoyl-L-alanine in the cytosol. UDP-N-acetylmuramoyl-L-alanine synthetase (EC 6.3.2.8), encoded by ERR1203959.contigs.RAST.CDS.143.
- ATP + D-Glutamate + UDP-N-acetylmuramoyl-L-alanine -> ADP + H+ + phosphate + UDP-N-acetylmuramoyl-L-alanyl-D-glutamate in the cytosol. UDP-N-acetylmuramoyl-L-alanyl-D-glutamate synthetase (EC 6.3.2.9), encoded by ERR1203959.contigs.RAST.CDS.146.
- meso-2,6-Diaminoheptanedioate + ATP + UDP-N-acetylmuramoyl-L-alanyl-D-glutamate -> ADP + H+ + phosphate + UDP-N-acetylmuramoyl-L-alanyl-D-gamma-glutamyl-meso-2,6-diaminopimelate in the cytosol. UDP-N-acetylmuramoyl-L-alanyl-D-glutamyl-meso-2,6-diaminopimelate synthetase (EC 6.3.2.13), encoded by ERR1203959.contigs.RAST.CDS.148.
- D-Alanyl-D-alanine + ATP + UDP-N-acetylmuramoyl-L-alanyl-D-gamma-glutamyl-meso-2,6-diaminopimelate -> ADP + H+ + phosphate + UDP-N-acetylmuramoyl-L-alanyl-D-glutamyl-meso-2,6-diaminopimeloyl-D-alanyl-D-alanine in the cytosol. UDP-N-acetylmuramoyl-L-alanyl-D-glutamyl-meso-2,6-diaminopimeloyl-D-alanyl-D-alanine synthetase (EC 6.3.2.15), no gene assigned.
- Undecaprenyl phosphate + UDP-N-acetylmuramoyl-L-alanyl-D-glutamyl-meso-2,6-diaminopimeloyl-D-alanyl-D-alanine -> Undecaprenyl-diphospho-N-acetylmuramoyl-L-alanyl-D-glutamyl-meso-2,6-diaminopimeloyl-D-alanyl-D-alanine + UMP in the cytosol. phospho-N-acetylmuramoyl-pentapeptide-transferase (meso-2,6-diaminopimelate) (EC 2.7.8.13), encoded by ERR1203959.contigs.RAST.CDS.147.
- UDP-N-acetyl-alpha-D-glucosamine(2-) + Undecaprenyl-diphospho-N-acetylmuramoyl-L-alanyl-D-glutamyl-meso-2,6-diaminopimeloyl-D-alanyl-D-alanine -> H+ + Undecaprenyl-diphospho-N-acetylmuramoyl-(N-acetylglucosamine)-L-ala-D-glu-meso-2,6-diaminopimeloyl-D-ala-D-ala + UDP in the cytosol. UDP-N-acetylglucosamine-N-acetylmuramyl-(pentapeptide)pyrophosphoryl-undecaprenol N-acetylglucosamine transferase (EC 2.4.1.227), encoded by ERR1203959.contigs.RAST.CDS.144.
- ATP + Ammonium + Undecaprenyl-diphospho-N-acetylmuramoyl-(N-acetylglucosamine)-L-ala-D-glu-meso-2,6-diaminopimeloyl-D-ala-D-ala -> ADP + H+ + phosphate + Undecaprenyl-diphospho-N-acetylmuramoyl-(N-acetylglucosamine)-L-alanyl-D-glutaminyl-meso-2,6-diaminopimeloyl-D-alanyl-D-alanine in the cytosol. glutamine synthetase (uaagmda) (EC 6.3.1.2), encoded by ERR1203959.contigs.RAST.CDS.1059.
- Peptidoglycan polymer (n-1 subunits) + H+ + Undecaprenyl-diphospho-N-acetylmuramoyl-(N-acetylglucosamine)-L-ala-D-glu-meso-2,6-diaminopimeloyl-D-ala-D-ala -> Peptidoglycan polymer (n subunits) + CO2 + Undecaprenyl diphosphate in the cytosol. Peptidoglycan subunit synthesis, encoded by ERR1203959.contigs.RAST.CDS.2229 or ERR1203959.contigs.RAST.CDS.1360.
- H2O + Undecaprenyl diphosphate -> H+ + phosphate + Undecaprenyl phosphate in the cytosol. undecaprenyl-diphosphatase (EC 3.6.1.27), encoded by ERR1203959.contigs.RAST.CDS.3926.
- UDP-N-acetylmuramoyl-L-alanyl-gamma-D-glutamyl-L-lysyl-D-alanyl-D-alanine + Undecaprenyl phosphate -> Undecaprenyl-diphospho-N-acetylmuramoyl-L-alanyl-gamma-D-glutamyl-L-lysyl-D-alanyl-D-alanine + UMP in the cytosol. phospho-N-acetylmuramoyl-pentapeptide-transferase (gamma-glutamate) (EC 2.7.8.13), encoded by ERR1203959.contigs.RAST.CDS.147.
- Undecaprenyl-diphospho-N-acetylmuramoyl-L-alanyl-gamma-D-glutamyl-L-lysyl-D-alanyl-D-alanine + UDP-N-acetyl-alpha-D-glucosamine(2-) -> H+ + Undecaprenyl-diphospho-N-acetylmuramoyl-(N-acetylglucosamine)-L-alanyl-gamma-D-glutamyl-L-lysyl-D-alanyl-D-alanine + UDP in the cytosol. UDP-N-acetylglucosamine-N-acetylmuramyl-(pentapeptide)pyrophosphoryl-undecaprenol N-acetylglucosamine transferase (EC 2.4.1.227), encoded by ERR1203959.contigs.RAST.CDS.144.
- ATP + Ammonium + Undecaprenyl-diphospho-N-acetylmuramoyl-(N-acetylglucosamine)-L-alanyl-gamma-D-glutamyl-L-lysyl-D-alanyl-D-alanine -> ADP + H+ + phosphate + Undecaprenyl-diphospho-N-acetylmuramoyl-(N-acetylglucosamine)-L-alanyl-D-isoglutaminyl-L-lysyl-D-alanyl-D-alanine in the cytosol. glutamine synthetase (uaaGgla) (EC 6.3.1.2), encoded by ERR1203959.contigs.RAST.CDS.1059.
- Farnesyl diphosphate + 8 Isopentenyl diphosphate -> 8 Diphosphate + Undecaprenyl diphosphate in the cytosol. Undecaprenyl diphosphate synthase (EC 2.5.1.31), encoded by ERR1203959.contigs.RAST.CDS.3865 or ERR1203959.contigs.RAST.CDS.3036.

Genes: ERR1203959.contigs.RAST.CDS.1059, ERR1203959.contigs.RAST.CDS.147, ERR1203959.contigs.RAST.CDS.2229, ERR1203959.contigs.RAST.CDS.1360, ERR1203959.contigs.RAST.CDS.5033, ERR1203959.contigs.RAST.CDS.2145, ERR1203959.contigs.RAST.CDS.4734, ERR1203959.contigs.RAST.CDS.2406, ERR1203959.contigs.RAST.CDS.1168, ERR1203959.contigs.RAST.CDS.148, ERR1203959.contigs.RAST.CDS.144, ERR1203959.contigs.RAST.CDS.146, ERR1203959.contigs.RAST.CDS.143, ERR1203959.contigs.RAST.CDS.1381, ERR1203959.contigs.RAST.CDS.3926, ERR1203959.contigs.RAST.CDS.3865, ERR1203959.contigs.RAST.CDS.3036

Subsystem: Cell wall biosynthesis